RNA processing > organelle machinery > pre-mRNA splicing > mitochondrial RNA splicing > group-II intron splicing > splicing factor (MISF26)
Zoysia japonica ssp. nagirizaki, MapMan bin assignment (PLAZA 5.0)

Identifier: 16.11.4.2.1.10
Parent bin: RNA processing > organelle machinery > pre-mRNA splicing > mitochondrial RNA splicing > group-II intron splicing

Genes assigned to this bin (1):
- Zjn_sc00011.1.g05460.1.am.mk
